D-Alanine metabolism in Feifania hominis
Subsystem of 2763660.3 (emmamglass/ProbioticsAndWomensHealth), a genome-scale metabolic model of Feifania hominis. It holds 3 reactions and 6 genes.
The model file names no subsystems; reactions are grouped by the subsystem or pathway that their identifiers have in BiGG, VMH, KEGG or MetaCyc, so a group may be only a fragment of its pathway.
The model names genes by KEGG entries, such as pth:PTH_0660. These are probably homologs, not this organism's own genes.

- L-Alanine ⇌ D-Alanine in the cytosol. ALAR (EC 5.1.1.1), encoded by pth:PTH_0660 or rrs:RoseRS_2559 or cthd:CDO33_14090 or capr:EQM14_03005.
- ATP + 2 D-Alanine → ADP + Phosphate + H+ + Ala-Ala in the cytosol. ALAALAr (EC 6.3.2.4), encoded by pnp:IJ22_00950.
- 2-Oxoglutarate + D-Alanine ⇌ Pyruvate + D-Glutamate in the cytosol. D-Alanine Aminotransferase (EC 2.6.1.21), encoded by cpas:Clopa_4869.